DUMP biosynthesis in Draconibacterium sediminis

Class: Pyrimidine metabolism. Proteins placed by automatic annotation (unreviewed entries).

Sub-pathway: dUMP from dCTP (dUTP route)
Step 2 of 2: dUTP diphosphatase (EC 3.6.1.23). Genes: dut (LH29_01220, A0A0D8JE93)
  dUTP + H2O = dUMP + diphosphate + H(+) [RHEA:10248]
